# Carbohydrate metabolism > nucleotide sugar biosynthesis > UDP-N-acetylglucosamine biosynthesis > de novo biosynthesis > glucosamine 6-phosphate N-acetyltransferase

Organism: Cucumis sativus L.
Source: MapMan bin assignment (PLAZA 5.0)

Genes assigned to this bin (1):
- CsaV3_3G037280

Identifier: 3.13.9.1.2
Parent bin: Carbohydrate metabolism > nucleotide sugar biosynthesis > UDP-N-acetylglucosamine biosynthesis > de novo biosynthesis
